FAD biosynthesis in Thalassotalea piscium

Class: Cofactor biosynthesis. Proteins placed by automatic annotation (unreviewed entries).

Sub-pathway: FAD from FMN
Step 1 of 1: FAD synthase (EC 2.7.7.2); riboflavin kinase (EC 2.7.1.26). Genes: HNQ55_000378 (A0A7X0TSA3)
  FMN + ATP + H(+) = FAD + diphosphate [RHEA:17237]
  riboflavin + ATP = FMN + ADP + H(+) [RHEA:14357]
